Protein biosynthesis > ribosome biogenesis > small ribosomal subunit (SSU) > SSU proteome > component RPS17
Sorghum bicolor, MapMan bin assignment (PLAZA 5.0)

Identifier: 17.1.3.1.19
Parent bin: Protein biosynthesis > ribosome biogenesis > small ribosomal subunit (SSU) > SSU proteome

Genes assigned to this bin (1):
- LOC8077316 (40S ribosomal protein S17-3)
